A KEGG organism pathway
Organism: Agrobacterium radiobacter (Prokaryotes > Bacteria > Alphaproteobacteria > Agrobacterium)
Projected from a reference pathway through KEGG orthologs, so not all of it need apply to this organism.
Only part of this genome's gene assignments is listed here.

## Reaction sequence 1 (genes listed for only part of it)
1) L-Aspartate => Iminoaspartate. Reaction R00481 or R07410 or R07407.
2) Iminoaspartate => Quinolinate. Quinolinate + 2 H2O + Orthophosphate <=> Iminoaspartate + Glycerone phosphate (R04292, EC 2.5.1.72). Catalysed by quinolinate synthase: nadA (ACN9MK_17680).
3) Quinolinate => Nicotinate D-ribonucleotide. Nicotinate D-ribonucleotide + Diphosphate + CO2 <=> Quinolinate + 5-Phospho-alpha-D-ribose 1-diphosphate (R03348, EC 2.4.2.19). Catalysed by nicotinate-nucleotide pyrophosphorylase (carboxylating): nadC (ACN9MK_17690).
4) Nicotinate D-ribonucleotide <=> Deamino-NAD+. Reaction R03005.
5) Deamino-NAD+ => NAD+. ATP + Deamino-NAD+ + Ammonia <=> AMP + Diphosphate + NAD+ (R00189, EC 6.3.1.5). Catalysed by NAD+ synthase: ACN9MK_06655.

## Further reactions
Nicotinate D-ribonucleotide <=> Nicotinate. Nicotinate D-ribonucleotide + Diphosphate + ADP + Orthophosphate <=> Nicotinate + 5-Phospho-alpha-D-ribose 1-diphosphate + ATP + H2O + H+ (R01724, EC 6.3.4.21). Catalysed by nicotinate phosphoribosyltransferase: pncB (ACN9MK_13600).
Nicotinate D-ribonucleotide => Nicotinate D-ribonucleoside. Nicotinate D-ribonucleotide + H2O <=> Nicotinate D-ribonucleoside + Orthophosphate (R03346, EC 3.1.3.5). Catalysed by 5'/3'-nucleotidase: surE (ACN9MK_06870).
Deamino-NAD+ => Nicotinate D-ribonucleotide. Deamino-NAD+ + H2O <=> AMP + Nicotinate D-ribonucleotide (R03004, EC 3.6.1.22, 3.6.1.9). Catalysed by NAD+ diphosphatase: nudC (ACN9MK_13070); nucleoside triphosphate diphosphatase: mazG (ACN9MK_05650).
Nicotinamide => Nicotinate. Nicotinamide + H2O <=> Nicotinate + Ammonia (R01268, EC 3.5.1.19). Catalysed by nicotinamidase/pyrazinamidase: pncA (ACN9MK_08655).
NAD+ => Nicotinamide D-ribonucleotide. NAD+ + H2O <=> AMP + Nicotinamide D-ribonucleotide (R00103, EC 3.6.1.22, 3.6.1.9). Catalysed by NAD+ diphosphatase: nudC; nucleoside triphosphate diphosphatase: mazG.
NAD+ <=> NADP+. NADPH + NAD+ <=> NADP+ + NADH (R00112, EC 1.6.1.1). Catalysed by NAD(P) transhydrogenase: sthA (ACN9MK_06670).
Nicotinamide D-ribonucleotide => Nicotinamide-beta-riboside. Nicotinamide D-ribonucleotide + H2O <=> Nicotinamide-beta-riboside + Orthophosphate (R02323, EC 3.1.3.5). Catalysed by 5'/3'-nucleotidase: surE.

Name of this pathway: Nicotinate and nicotinamide metabolism - Agrobacterium radiobacter
KEGG pathway arai00760
Class: Metabolism > Metabolism of cofactors and vitamins
